L-serine biosynthesis in Vagococcus elongatus

Class: Amino-acid biosynthesis. Proteins placed by automatic annotation (unreviewed entries).

Sub-pathway: L-serine from 3-phospho-D-glycerate
Step 1 of 3: phosphoglycerate dehydrogenase (EC 1.1.1.95); 2-oxoglutarate reductase (EC 1.1.1.399). Genes: CBF29_08020 (A0A430AU84)
  (2R)-3-phosphoglycerate + NAD(+) = 3-phosphooxypyruvate + NADH + H(+) [RHEA:12641]
  (R)-2-hydroxyglutarate + NAD(+) = 2-oxoglutarate + NADH + H(+) [RHEA:49612]
Step 2 of 3: phosphoserine transaminase (EC 2.6.1.52). Genes: serC (CBF29_08015, A0A430AU86)
  O-phospho-L-serine + 2-oxoglutarate = 3-phosphooxypyruvate + L-glutamate [RHEA:14329]
  4-(phosphooxy)-L-threonine + 2-oxoglutarate = (R)-3-hydroxy-2-oxo-4-phosphooxybutanoate + L-glutamate [RHEA:16573]
